Organism: Burkholderia reimsis. Proteins placed by automatic annotation (unreviewed entries).

Member: 3-hydroxyisobutyrate dehydrogenase (EC 1.1.1.31). Genes: mmsB (DPV79_30265, A0A365QMJ3), mmsB (DPV79_10175, A0A365QYJ1)
  3-hydroxy-2-methylpropanoate + NAD(+) = 2-methyl-3-oxopropanoate + NADH + H(+) [RHEA:17681]

Pathway: L-valine degradation (amino-acid degradation) in Burkholderia reimsis.
